One subsystem of AGORA2 Citrobacter amalonaticus YG6, a genome-scale metabolic model of Citrobacter amalonaticus YG6, version 2.01: 7 reactions and 9 genes.

- ATP + GTP + H2O + sulfate => 5-adenylyl sulfate(2-) + GDP + phosphate + Diphosphate in the cytosol. Sulfate adenyltransferase (EC 2.7.7.4), encoded by Citrobacter_amalonaticus_YG6__.RAST.CDS.416 and Citrobacter_amalonaticus_YG6__.RAST.CDS.415.
- 3 H2O + Hydrogen sulfide + 3 NADP+ <=> 5 H+ + 3 NADPH + Sulfite in the cytosol. sulfite reductase (NADPH2) (EC 1.8.2.2), encoded by Citrobacter_amalonaticus_YG6__.RAST.CDS.411 and Citrobacter_amalonaticus_YG6__.RAST.CDS.412.
- hydrogen cyanide + thiosulfate(2-) <=> H+ + Sulfite + thiocyanate in the cytosol. Thiosulfate Sulfurtransferase (EC 2.8.1.1), encoded by Citrobacter_amalonaticus_YG6__.RAST.CDS.850.
- 2-Oxoglutarate + O2 + Taurine => Aminoacetaldehyde + CO2 + H+ + Sulfite + Succinate in the cytosol. Taurine dioxygenase (EC 1.14.11.17), encoded by Citrobacter_amalonaticus_YG6__.RAST.CDS.1754.
- Reduced FMN + O2 + Taurine => Aminoacetaldehyde + FMN + H2O + H+ + Sulfite in the cytosol. FMN-dependent monooxygenase taurine, encoded by Citrobacter_amalonaticus_YG6__.RAST.CDS.2338.
- H2O + Phosphoadenosine phosphosulfate + Reduced thioredoxin => AMP + 2 H+ + phosphate + Sulfite + Oxidized thioredoxin in the cytosol. AMP,sulfite:thioredoxin-disulfide oxidoreductase(adenosine-5-phosphosulfate-forming) (EC 1.8.4.10), encoded by Citrobacter_amalonaticus_YG6__.RAST.CDS.413 and unknown gene.
- H+ + NADPH + Oxidized thioredoxin <=> NADP+ + Reduced thioredoxin in the cytosol. Thioredoxin reductase (EC 1.8.1.9), encoded by Citrobacter_amalonaticus_YG6__.RAST.CDS.2294.

Subsystem: Sulfur metabolism